Molybdopterin biosynthesis in Alicyclobacillus acidocaldarius subsp. acidocaldarius DSM 446

Class: Cofactor biosynthesis. Proteins placed by automatic annotation (unreviewed entries).

Member: molybdopterin molybdotransferase (EC 2.10.1.1). Genes: Aaci_2072 (C8WQD7), Aaci_0377 (C8WS02)
  adenylyl-molybdopterin + molybdate = Mo-molybdopterin + AMP + H(+) [RHEA:35047]
Member: GTP 3',8-cyclase (EC 4.1.99.22). Genes: moaA (Aaci_2804, C8WUJ2)
  GTP + AH2 + S-adenosyl-L-methionine = (8S)-3',8-cyclo-7,8-dihydroguanosine 5'-triphosphate + 5'-deoxyadenosine + L-methionine + A + H(+) [RHEA:49576]
Member: cyclic pyranopterin monophosphate synthase (EC 4.6.1.17). Genes: moaC (Aaci_1758, C8WXE8)
  (8S)-3',8-cyclo-7,8-dihydroguanosine 5'-triphosphate = cyclic pyranopterin phosphate + diphosphate [RHEA:49580]
